Protein biosynthesis > aminoacyl-tRNA synthetase activities > cysteine-tRNA ligase
Tarenaya hassleriana, MapMan bin assignment (PLAZA 5.0)

Identifier: 17.2.5
Parent bin: Protein biosynthesis > aminoacyl-tRNA synthetase activities

Genes assigned to this bin (3):
- THA.LOC104803793
- THA.LOC104804165
- THA.LOC104826215
